Organism: Thermococcus pacificus. Proteins placed by automatic annotation (unreviewed entries).

Other members. Genes: A3L08_01575 (A0A218P5R1)

Pathway: coenzyme F420 biosynthesis (cofactor biosynthesis) in Thermococcus pacificus.
